Cysteine and methionine metabolism in Thermoanaerobacter brockii subsp. finnii (strain ATCC 43586 / DSM 3389 / AKO-1)
Subsystem of Path2Models BMID000000141766, a genome-scale metabolic model of Thermoanaerobacter brockii subsp. finnii (strain ATCC 43586 / DSM 3389 / AKO-1). It holds 26 reactions and 21 genes.
The model assigns no subsystems; reactions are grouped by the KEGG pathway of their KEGG reaction, so a group may be only a fragment of its pathway. Arrows are two-way because the pipeline did not curate directions.

- ATP + L-aspartate(1-) <-> 4-phosphonato-L-aspartic acid(2-) + ADP in the intracellular. ATP:L-aspartate 4-phosphotransferase (EC 2.7.2.4), encoded by Thebr_1227.
- H(+) + 4-phosphonato-L-aspartic acid(2-) + NADPH <-> L-aspartate 4-semialdehyde + NADP(+) + phosphate in the intracellular. L-Aspartate-4-semialdehyde:NADP+ oxidoreductase (phosphorylating) (EC 1.2.1.11), encoded by Thebr_1537.
- H(+) + NADH(2-) + L-aspartate 4-semialdehyde <-> L-homoserine zwitterion + NAD(+) in the intracellular. L-Homoserine:NAD+ oxidoreductase (EC 1.1.1.3), encoded by Thebr_0146 or Thebr_0513.
- H(+) + L-aspartate 4-semialdehyde + NADPH <-> L-homoserine zwitterion + NADP(+) in the intracellular. L-homoserine:NADP+ oxidoreductase (EC 1.1.1.3), encoded by Thebr_0146 or Thebr_0513.
- CoA + O-acetyl-L-homoserine zwitterion <-> acetyl-CoA(4-) + L-homoserine zwitterion in the intracellular. Acetyl-CoA:L-homoserine O-acetyltransferase (EC 2.3.1.31), encoded by Thebr_0515.
- CoA + O-acetyl-L-serine zwitterion <-> acetyl-CoA(4-) + L-serine in the intracellular. acetyl-CoA:L-serine O-acetyltransferase (EC 2.3.1.30), encoded by Thebr_0362.
- 2-aminoacrylic acid + H2O <-> L-serine in the intracellular. L-Serine hydro-lyase (EC 4.3.1.17), encoded by Thebr_1005 or Thebr_1006.
- H(+) + NADH(2-) + 3-mercaptopyruvate <-> NAD(+) + 3-Mercaptolactate in the intracellular. 3-Mercaptolactate:NAD+ oxidoreductase (EC 1.1.1.27), encoded by Thebr_2046.
- S-methyl-5-thio-alpha-D-ribose 1-phosphate(2-) <-> S-methyl-5-thio-D-ribulose 1-phosphate(2-) in the intracellular. 5-Methylthio-5-deoxy-D-ribose-1-phosphate ketol-isomerase (EC 5.3.1.23), encoded by Thebr_0904.
- adenine + S-methyl-5-thio-alpha-D-ribose 1-phosphate(2-) <-> 5'-S-methyl-5'-thioadenosine + phosphate in the intracellular. S-methyl-5'-thioadenosine:phosphate S-methyl-5-thio-alpha-D-ribosyl-transferase (EC 2.4.2.28), encoded by Thebr_0907.
- H(+) + spermidine(3+) + 5'-S-methyl-5'-thioadenosine <-> putrescine + S-adenosylmethioninaminium in the intracellular. S-adenosylmethioninamine:putrescine 3-aminopropyltransferase (EC 2.5.1.16), encoded by Thebr_1171.
- H(+) + S-adenosyl-L-methionine <-> CO(2) + S-adenosylmethioninaminium in the intracellular. S-adenosyl-L-methionine carboxy-lyase [(5-deoxy-5-adenosyl)(3-aminopropyl)methylsulfonium-forming] (EC 4.1.1.50), encoded by Thebr_1200.
- H(+) + 5'-S-methyl-5'-thioadenosine + spermine(4+) <-> spermidine(3+) + S-adenosylmethioninaminium in the intracellular. S-adenosylmethioninamine:spermidine 3-aminopropyltransferase (EC 2.5.1.16, 2.5.1.22), encoded by Thebr_1171.
- 2-oxoglutarate + L-cysteate(1-) <-> 3-sulfonatopyruvate(2-) + L-glutamate in the intracellular. L-cysteate:2-oxoglutarate aminotransferase (EC 2.6.1.1), encoded by Thebr_1213.
- 2-oxoglutarate + 3-sulfino-L-alanine <-> 3-sulfinyl-pyruvate + L-glutamate in the intracellular. 3-sulfino-L-alanine:2-oxoglutarate aminotransferase (EC 2.6.1.-, 2.6.1.1), encoded by Thebr_1213.
- 2-oxoglutarate + L-cysteine zwitterion <-> 3-mercaptopyruvate + L-glutamate in the intracellular. L-Cysteine:2-oxoglutarate aminotransferase (EC 2.6.1.1, 2.6.1.3), encoded by Thebr_1213.
- 2-oxoglutarate + L-cysteine zwitterion <-> 3-mercaptopyruvate + glutamate(1-) in the intracellular. L-cysteine:2-oxoglutarate aminotransferase (EC 2.6.1.1), encoded by Thebr_1213.
- H(+) + thioredoxin + trioxidosulfanidosulfate(1-) + O-acetyl-L-homoserine zwitterion <-> homocysteine zwitterion + thioredoxin disulfide + acetate + HSO(3)(-) in the intracellular. O-acetyl-L-homoserine acetate-lyase (L-homocysteine forming) (EC 2.5.1.49), encoded by Thebr_0514.
- acetate + L-cysteine zwitterion <-> O-acetyl-L-serine zwitterion + hydrogen sulfide in the intracellular. O3-acetyl-L-serine:hydrogen-sulfide 2-amino-2-carboxyethyltransferase (EC 2.5.1.47, 2.5.1.49, 2.5.1.65, 4.2.99.8), encoded by Thebr_0287 or Thebr_1034.
- O-acetyl-L-homoserine zwitterion + hydrogen sulfide <-> homocysteine zwitterion + acetate in the intracellular. O-acetyl-L-homoserine:hydrogen sulfide S-(3-amino-3-carboxypropyl)transferase (EC 2.5.1.49, 4.2.99.10, 4.2.99.8), encoded by Thebr_0514.
- L-methionine zwitterion + (6S)-5,6,7,8-tetrahydrofolate <-> homocysteine zwitterion + 5-methyltetrahydrofolate(2-) in the intracellular. 5-Methyltetrahydrofolate:L-homocysteine S-methyltransferase (EC 2.1.1.13, 2.1.1.14), encoded by Thebr_0717.
- H(+) + S-adenosyl-L-homocysteine + L-methionine zwitterion <-> homocysteine zwitterion + S-adenosyl-L-methionine in the intracellular. S-Adenosyl-L-methionine:L-homocysteine S-methyltransferase (EC 2.1.1.-, 2.1.1.10), encoded by Thebr_0717.
- H2O + ATP + L-methionine zwitterion <-> diphosphate(3-) + S-adenosyl-L-methionine + phosphate in the intracellular. ATP:L-methionine S-adenosyltransferase (EC 2.5.1.6), encoded by Thebr_1835.
- homocysteine zwitterion + betaine <-> N,N-dimethylglycine zwitterion + L-methionine zwitterion in the intracellular. Trimethylaminoacetate:L-homosysteine S-methyltransferase (EC 2.1.1.5), encoded by Thebr_0717.
- H2O + L-methionine zwitterion <-> NH4(+) + 2-oxobutanoate + methanethiol in the intracellular. L-methionine methanethiol-lyase (deaminating;2-oxobutanoate-forming) (EC 4.4.1.11), encoded by Thebr_0909 or Thebr_0922.
- homocysteine zwitterion + 5-methyltetrahydropteroyltri-L-glutamate(4-) <-> tetrahydropteroyltri-L-glutamate(4-) + L-methionine zwitterion in the intracellular. 5-Methyltetrahydropteroyltri-L-glutamate:L-homocysteine S-methyltransferase (EC 2.1.1.14), encoded by Thebr_0717.

Genes: Thebr_1227, Thebr_1537, Thebr_0146, Thebr_0513, Thebr_0904, Thebr_0907, Thebr_1171, Thebr_1200, Thebr_0717, Thebr_1835, Thebr_0909, Thebr_0922, Thebr_0287, Thebr_1034, Thebr_0362, Thebr_1005, Thebr_1006, Thebr_1213, Thebr_2046, Thebr_0515, Thebr_0514